# Bacterial secretion system - Pseudomonas piscis
KEGG pathway ppii03070
Organism: Pseudomonas piscis (Prokaryotes > Bacteria > other Gammaproteobacteria > Pseudomonas)
Derived from the reference map by orthology, which does not show that the pathway is active here.
Class: Environmental Information Processing > Membrane transport

Genes
  QL104_14955: TolC family protein [K12340]
  QL104_02680: TolC family outer membrane protein [K12340]
  gspD (QL104_13795): type II secretion system secretin GspD [K02453]
  gspD (QL104_15800): type II secretion system secretin GspD [K02453]
  QL104_13765: type II secretion system protein N [K02452]
  gspF (QL104_13805): type II secretion system inner membrane protein GspF [K02455]
  gspF (QL104_15845): type II secretion system inner membrane protein GspF [K02455]
  gspG (QL104_13775): type II secretion system major pseudopilin GspG [K02456]
  gspG (QL104_15840): type II secretion system major pseudopilin GspG [K02456]
  gspH (QL104_13760): type II secretion system minor pseudopilin GspH [K02457]
  QL104_15835: GspH/FimT family protein [K02457]
  gspI (QL104_13770): type II secretion system minor pseudopilin GspI [K02458]
  QL104_15830: type II secretion system protein [K02458]
  QL104_13755: type II secretion system protein GspJ [K02459]
  QL104_15825: prepilin-type N-terminal cleavage/methylation domain-containing protein [K02459]
  gspK (QL104_13780): type II secretion system minor pseudopilin GspK [K02460]
  QL104_15820: type II secretion system protein GspK [K02460]
  gspL (QL104_13785): type II secretion system protein GspL [K02461]
  QL104_15815: hypothetical protein [K02461]
  gspM (QL104_13790): type II secretion system protein GspM [K02462]
  gspM (QL104_15810): type II secretion system protein GspM [K02462]
  gspE (QL104_13800): type II secretion system ATPase GspE [K02454; EC 7.4.2.8]
  gspE (QL104_15850): type II secretion system ATPase GspE [K02454; EC 7.4.2.8]
  QL104_30055: GspE/PulE family protein [K02454; EC 7.4.2.8]
  secD (QL104_25440): protein translocase subunit SecD [K03072]
  secF (QL104_25435): protein translocase subunit SecF [K03074]
  secE (QL104_28345): preprotein translocase subunit SecE [K03073]
  secG (QL104_04200): preprotein translocase subunit SecG [K03075]
  secY (QL104_28180): preprotein translocase subunit SecY [K03076]
  yajC (QL104_25445): preprotein translocase subunit YajC [K03210]
  yidC (QL104_31530): membrane protein insertase YidC [K03217]
  secA (QL104_24425): preprotein translocase subunit SecA [K03070; EC 7.4.2.8]
  ftsY (QL104_29620): signal recognition particle-docking protein FtsY [K03110]
  secB (QL104_01935): protein-export chaperone SecB [K03071]
  ffh (QL104_05445): signal recognition particle protein [K03106; EC 3.6.5.4]
  QL104_02155: twin-arginine translocase TatA/TatE family subunit [K03116]
  tatB (QL104_02150): Sec-independent protein translocase protein TatB [K03117]
  tatC (QL104_02145): twin-arginine translocase subunit TatC [K03118]
  QL104_21925: ShlB/FhaC/HecB family hemolysin secretion/activation protein [K11017]
  QL104_21930: hemagglutinin repeat-containing protein [K11016]
  tssI (QL104_15615): type VI secretion system tip protein TssI/VgrG [K11904]
  QL104_30835: type VI secretion system tip protein VgrG [K11904]
  QL104_30810: type VI secretion system tube protein Hcp [K11903]
  tssJ (QL104_30785): type VI secretion system lipoprotein TssJ [K11906]
  tssM (QL104_30770): type VI secretion system membrane subunit TssM [K11891]
  QL104_30775: DotU family type VI secretion system protein [K11892]
  tssH (QL104_30830): type VI secretion system ATPase TssH [K11907]
  QL104_30755: serine/threonine-protein kinase [K11912; EC 2.7.11.1]
  tagH (QL104_30790): type VI secretion system-associated FHA domain protein TagH [K11913]
  QL104_30760: protein phosphatase 2C domain-containing protein [K11915; EC 3.1.3.16]
